RNA processing > pre-mRNA splicing > U12-type-intron-specific minor spliceosome > U11 small nuclear ribonucleoprotein particle (snRNP) > protein factor (U11-35K)
Hordeum vulgare, MapMan bin assignment (PLAZA 5.0)

Identifier: 16.2.4.1.1
Parent bin: RNA processing > pre-mRNA splicing > U12-type-intron-specific minor spliceosome > U11 small nuclear ribonucleoprotein particle (snRNP)

Genes assigned to this bin (1):
- Horvu_MOREX_5H01G459200
